MapMan bin: Amino acid metabolism > degradation > threonine
Species: Oryza sativa ssp. japonica
Database: MapMan bin assignment (PLAZA 5.0)
Identifier: 4.2.5
Parent bin: Amino acid metabolism > degradation
Child terms with annotated genes: Amino acid metabolism > degradation > threonine > threonine aldolase (1); Amino acid metabolism > degradation > threonine > threonine dehydratase (1)

Amino acid metabolism > degradation > threonine > threonine aldolase (1):
LOC4336402

Amino acid metabolism > degradation > threonine > threonine dehydratase (1):
LOC4333898
